L-isoleucine biosynthesis in Desulforhopalus singaporensis

Class: Amino-acid biosynthesis. Proteins placed by automatic annotation (unreviewed entries).

Sub-pathway: 2-oxobutanoate from L-threonine
Step 1 of 1: threonine ammonia-lyase (EC 4.3.1.19). Genes: ilvA (SAMN05660330_01889, A0A1H0Q7M6)
  L-threonine = 2-oxobutanoate + NH4(+) [RHEA:22108]

Sub-pathway: 2-oxobutanoate from pyruvate
Step 1 of 3: (R)-citramalate synthase (EC 2.3.3.21). Genes: SAMN05660330_02143 (A0A1H0QZA1)
  pyruvate + acetyl-CoA + H2O = (3R)-citramalate + CoA + H(+) [RHEA:19045]

Sub-pathway: L-isoleucine from 2-oxobutanoate
Step 1 of 4: acetolactate synthase (EC 2.2.1.6). Genes: SAMN05660330_01132 (A0A1H0MPJ0), SAMN05660330_01131 (A0A1H0MPZ1), SAMN05660330_03207 (A0A1H0TRU4), SAMN05660330_03208 (A0A1H0TSH5)
  2 pyruvate + H(+) = (2S)-2-acetolactate + CO2 [RHEA:25249]
Step 3 of 4: dihydroxy-acid dehydratase (EC 4.2.1.9). Genes: ilvD (SAMN05660330_01906, A0A1H0Q8Y6)
  (2R,3R)-2,3-dihydroxy-3-methylpentanoate = (S)-3-methyl-2-oxopentanoate + H2O [RHEA:27694]
  (2R)-2,3-dihydroxy-3-methylbutanoate = 3-methyl-2-oxobutanoate + H2O [RHEA:24809]
Step 4 of 4: branched-chain-amino-acid transaminase (EC 2.6.1.42). Genes: SAMN05660330_03325 (A0A1H0U017)
  L-isoleucine + 2-oxoglutarate = (S)-3-methyl-2-oxopentanoate + L-glutamate [RHEA:24801]
  L-valine + 2-oxoglutarate = 3-methyl-2-oxobutanoate + L-glutamate [RHEA:24813]
  L-leucine + 2-oxoglutarate = 4-methyl-2-oxopentanoate + L-glutamate [RHEA:18321]
Step 4 of 4: branched-chain-amino-acid transaminase (EC 2.6.1.42). Genes: SAMN05660330_00751 (A0A1H0LCH1)
  L-valine + 2-oxoglutarate = 3-methyl-2-oxobutanoate + L-glutamate [RHEA:24813]
  L-isoleucine + 2-oxoglutarate = (S)-3-methyl-2-oxopentanoate + L-glutamate [RHEA:24801]
  L-leucine + 2-oxoglutarate = 4-methyl-2-oxopentanoate + L-glutamate [RHEA:18321]

Not placed at a step:
Other members. Genes: SAMN05660330_02441 (A0A1H0RVG9)
